Pentose phosphate pathway in Rothia aeria F0474

Class: Carbohydrate degradation. Proteins placed by automatic annotation (unreviewed entries).

Sub-pathway: D-glyceraldehyde 3-phosphate and beta-D-fructose 6-phosphate from D-ribose 5-phosphate and D-xylulose 5-phosphate (non-oxidative stage)
Step 2 of 3: transaldolase (EC 2.2.1.2). Genes: tal (HMPREF1324_0775, I0UVK6)
  D-sedoheptulose 7-phosphate + D-glyceraldehyde 3-phosphate = D-erythrose 4-phosphate + beta-D-fructose 6-phosphate [RHEA:17053]

Sub-pathway: D-ribulose 5-phosphate from D-glucose 6-phosphate (oxidative stage)
Step 1 of 3: glucose-6-phosphate dehydrogenase (NADP(+)) (EC 1.1.1.49); glucose-6-phosphate dehydrogenase [NAD(P)(+)] (EC 1.1.1.363). Genes: zwf (HMPREF1324_0774, I0UVM4)
  D-glucose 6-phosphate + NADP(+) = 6-phospho-D-glucono-1,5-lactone + NADPH + H(+) [RHEA:15841]
Step 2 of 3: 6-phosphogluconolactonase (EC 3.1.1.31). Genes: pgl (HMPREF1324_0772, I0UW81)
  6-phospho-D-glucono-1,5-lactone + H2O = 6-phospho-D-gluconate + H(+) [RHEA:12556]
Step 3 of 3: phosphogluconate dehydrogenase (NADP(+)-dependent, decarboxylating) (EC 1.1.1.44). Genes: gnd (HMPREF1324_1892, I0UU72)
  6-phospho-D-gluconate + NADP(+) = D-ribulose 5-phosphate + CO2 + NADPH [RHEA:10116]
